Pyrimidine biosynthesis in Streptacidiphilus P02-A3a

Genome GCF_014084105.1 (Actinomycetota); 9 of 10 orthologous groups present.

- PyrB, Asparta (COG0540; Hte carbamoyltransferase, catalytic subunit): GXP74_RS11450 (WP_182451377.1, 337 aa)
- AllB, Dihydroorotase (COG0044; EC 3.5.2.3): GXP74_RS11135 (WP_182451325.1, 451 aa), GXP74_RS11455 (WP_182451378.1, 429 aa), GXP74_RS12495 (WP_182451557.1, 475 aa), GXP74_RS27765 (WP_182453977.1, 479 aa)
  (S)-dihydroorotate + H2O = N-carbamoyl-L-aspartate + H(+)
- PyrD, Dihydroorotate dehydrogenase (COG0167; EC 1.3.5.2): GXP74_RS11475 (WP_182451382.1, 365 aa), GXP74_RS11485 (WP_182451384.1, 330 aa)
  (S)-dihydroorotate + a quinone = orotate + a quinol
- PyrE, Orotate phosphoribosyltransferase (COG0461; EC 2.4.2.10): GXP74_RS38800 (WP_182455867.1, 178 aa)
  orotidine 5'-phosphate + diphosphate = orotate + 5-phospho-alpha-D-ribose 1-diphosphate
- PyrF, Orotidine-5'-phosphate decarboxylase (COG0284; EC 4.1.1.23): GXP74_RS11490 (WP_182451385.1, 276 aa)
  orotidine 5'-phosphate + H(+) = UMP + CO2
- Adk, Adenylate kinase (COG0563; EC 2.7.4.3): GXP74_RS35105 (WP_182455271.1, 228 aa)
  AMP + ATP = 2 ADP
- PyrH, Uridylate kinase (COG0528; EC 2.7.4.22): GXP74_RS32740 (WP_182454878.1, 246 aa)
  UMP + ATP = UDP + ADP
- Ndk, Nucleoside diphosphate kinase (COG0105; EC 2.7.4.6): GXP74_RS07770 (WP_182450656.1, 137 aa)
  (1) a ribonucleoside 5'-diphosphate + ATP = a ribonucleoside 5'-triphosphate + ADP. (2) a 2'-deoxyribonucleoside 5'-diphosphate + ATP = a 2'-deoxyribonucleoside 5'-triphosphate + ADP
- PyrG, CTP synthase (UTP-ammonia lyase) (COG0504; EC 6.3.4.2): GXP74_RS16355 (WP_182452206.1, 267 aa), GXP74_RS30150 (WP_182454378.1, 564 aa)
  UTP + L-glutamine + ATP + H2O = CTP + L-glutamate + ADP + phosphate + 2 H(+)
Not found in this genome: PyrC (COG0418)
